Glycine, serine and threonine metabolism in unclassified ML615J-28 Tenericutes (metagenomic species pangenome msp_1999)
Subsystem of Gut microbiome atlas model msp_1999, a genome-scale metabolic model of unclassified ML615J-28 Tenericutes (metagenomic species pangenome msp_1999). It holds 5 reactions.
The model file names no subsystems; reactions are grouped by the subsystem or pathway that their identifiers have in BiGG, VMH, KEGG or MetaCyc, so a group may be only a fragment of its pathway.

- ATP + L-Aspartate + H+ ⇌ ADP + 4-Phospho-L-aspartate in the cytosol. ATP:L-aspartate 4-phosphotransferase (EC 2.7.2.4), no gene assigned.
- NADP + Phosphate + L-Aspartate4-semialdehyde ⇌ NADPH + 4-Phospho-L-aspartate in the cytosol. L-Aspartate-4-semialdehyde:NADP+ oxidoreductase (phosphorylating) (EC 1.2.1.11), no gene assigned.
- H2O + Glycine + 5-10-Methylenetetrahydrofolate ⇌ L-Serine + Tetrahydrofolate in the cytosol. 5,10-Methylenetetrahydrofolate:glycine hydroxymethyltransferase (EC 2.1.2.1), no gene assigned.
- L-Serine → NH3 + Pyruvate in the cytosol. L-serine ammonia-lyase (EC 4.2.1.13, 4.3.1.15, 4.3.1.17, 4.3.1.19), no gene assigned.
- H+ + L-2,4-Diaminobutyrate → CO2 + 1,3-Propanediamine in the cytosol. L-2,4-diaminobutanoate carboxy-lyase (EC 4.1.1.86), no gene assigned.